Organism: Manihot esculenta. PlantSEED functional roles with their genes and reactions; genes were assigned by protein similarity to curated Arabidopsis enzymes.

UDP-glucose 4,6-dehydratase (EC 4.2.1.76)
  genes: cassava4.1_003067m, cassava4.1_003070m, cassava4.1_032968m
  UDP-glucose => H2O + UDP-4-oxo-6-deoxy-D-glucose
UDP-4-dehydro-rhamnose reductase (EC 1.1.1.-)
  genes: cassava4.1_003067m, cassava4.1_003070m, cassava4.1_032968m, cassava4.1_012622m, cassava4.1_012617m
  NADPH + H+ + UDP-4-oxo-6-deoxy-D-glucose <=> NADP + UDP-L-rhamnose

PlantSEED subsystem: UDP-L-rhamnose Biosynthesis.
Class: Carbohydrates
MetaCyc pathways covered: UDP-β-L-rhamnose biosynthesis